Pathway: Vitamin B6 metabolism - Nocardioides euryhalodurans
KEGG pathway noy00750
Organism: Nocardioides euryhalodurans (Prokaryotes > Bacteria > Actinomycetota > Nocardioides)
Derived from the reference map by orthology, which does not show that the pathway is active here.
Class: Metabolism > Metabolism of cofactors and vitamins

## Reactions
- 2-Oxo-3-hydroxy-4-phosphobutanoate <=> O-Phospho-4-hydroxy-L-threonine. O-Phospho-4-hydroxy-L-threonine + 2-Oxoglutarate <=> 2-Oxo-3-hydroxy-4-phosphobutanoate + L-Glutamate (R05085, EC 2.6.1.52). Catalysed by phosphoserine aminotransferase: EXE57_08970.
- Pyridoxine phosphate => Pyridoxal phosphate. Pyridoxine phosphate + Oxygen <=> Hydrogen peroxide + Pyridoxal phosphate (R00278, EC 1.4.3.5). Catalysed by pyridoxamine 5'-phosphate oxidase: pdxH (EXE57_08915).
- D-Ribose 5-phosphate + D-Glyceraldehyde 3-phosphate + L-Glutamine => Pyridoxal phosphate. D-Ribose 5-phosphate + D-Glyceraldehyde 3-phosphate + L-Glutamine <=> Pyridoxal phosphate + L-Glutamate + 3 H2O + Orthophosphate (R10089, EC 4.3.3.6). Catalysed by pyridoxal 5'-phosphate synthase pdxS subunit: pdxS (EXE57_03250); pyridoxal 5'-phosphate synthase pdxT subunit: pdxT (EXE57_03245).
- O-Phospho-4-hydroxy-L-threonine => 4-Hydroxy-L-threonine. O-Phospho-4-hydroxy-L-threonine + H2O <=> 4-Hydroxy-L-threonine + Orthophosphate (R05086, EC 4.2.3.1). Catalysed by threonine synthase: EXE57_05230, EXE57_15180.
- Pyridoxal => Pyridoxal phosphate. ATP + Pyridoxal <=> ADP + Pyridoxal phosphate (R00174, EC 2.7.1.35). Catalysed by pyridoxine kinase: pdxY (EXE57_15095).
- Pyridoxine <=> Pyridoxal. Pyridoxine + Oxygen <=> Pyridoxal + Hydrogen peroxide (R01711, EC 1.4.3.5). Catalysed by pyridoxamine 5'-phosphate oxidase: pdxH.
- Pyridoxine => Pyridoxine phosphate. ATP + Pyridoxine <=> ADP + Pyridoxine phosphate (R01909, EC 2.7.1.35). Catalysed by pyridoxine kinase: pdxY.
- Pyridoxamine phosphate => Pyridoxal phosphate. Pyridoxamine phosphate + H2O + Oxygen <=> Pyridoxal phosphate + Ammonia + Hydrogen peroxide (R00277, EC 1.4.3.5). Catalysed by pyridoxamine 5'-phosphate oxidase: pdxH.
- Pyridoxamine <=> Pyridoxal. Pyridoxamine + H2O + Oxygen <=> Pyridoxal + Ammonia + Hydrogen peroxide (R01710, EC 1.4.3.5). Catalysed by pyridoxamine 5'-phosphate oxidase: pdxH.
- Pyridoxamine => Pyridoxamine phosphate. ATP + Pyridoxamine <=> ADP + Pyridoxamine phosphate (R02493, EC 2.7.1.35). Catalysed by pyridoxine kinase: pdxY.

## Modules complete in this genome
- Pyridoxal phosphate biosynthesis, R5P + glyceraldehyde-3P + glutamine => pyridoxal-P (M00916)
